Thiamine metabolism - Vulcanimicrobium alpinum
KEGG pathway vab00730
Organism: Vulcanimicrobium alpinum (Prokaryotes > Bacteria > Vulcanimicrobiota > Vulcanimicrobium)
The steps and any description are KEGG's general ones. This genome's genes are matched to them by orthology.
Class: Metabolism > Metabolism of cofactors and vitamins

Thiamine biosynthesis, prokaryotes, AIR (+ DXP/glycine) => TMP/TPP (module M00895, partly present):
1. Sulfur-carrier protein => Adenylyl-[sulfur-carrier protein]. Reaction R07459. No gene is listed for this step.
2. Adenylyl-[sulfur-carrier protein] => Thiocarboxy-[sulfur-carrier protein]. Reaction R07461. No gene is listed for this step.
3. New starting compound: Glycine => Iminoglycine. Glycine + Oxygen <=> Iminoglycine + Hydrogen peroxide (R07463, EC 1.4.3.19). Catalysed by glycine oxidase: thiO (WPS_09760).
4. 1-Deoxy-D-xylulose 5-phosphate + Iminoglycine + Thiocarboxy-[sulfur-carrier protein] => 2-[(2R,5Z)-2-Carboxy-4-methylthiazol-5(2H)-ylidene]ethyl phosphate. 1-Deoxy-D-xylulose 5-phosphate + Iminoglycine + Thiocarboxy-[sulfur-carrier protein] <=> 2-[(2R,5Z)-2-Carboxy-4-methylthiazol-5(2H)-ylidene]ethyl phosphate + Sulfur-carrier protein + 2 H2O (R10247, EC 2.8.1.10). Catalysed by thiazole synthase: thiG (WPS_09780).
5. 2-[(2R,5Z)-2-Carboxy-4-methylthiazol-5(2H)-ylidene]ethyl phosphate => 2-(2-Carboxy-4-methylthiazol-5-yl)ethyl phosphate. Reaction R09977. No gene is listed for this step.
6. New starting compound: Aminoimidazole ribotide => 4-Amino-2-methyl-5-(phosphooxymethyl)pyrimidine. Aminoimidazole ribotide + S-Adenosyl-L-methionine <=> 4-Amino-2-methyl-5-(phosphooxymethyl)pyrimidine + 5'-Deoxyadenosine + L-Methionine + Formate + CO (R03472, EC 4.1.99.17). Catalysed by phosphomethylpyrimidine synthase: thiC (WPS_04690).
7. 4-Amino-2-methyl-5-(phosphooxymethyl)pyrimidine => 4-Amino-5-hydroxymethyl-2-methylpyrimidine diphosphate. ATP + 4-Amino-2-methyl-5-(phosphooxymethyl)pyrimidine <=> ADP + 4-Amino-5-hydroxymethyl-2-methylpyrimidine diphosphate (R04509, EC 2.7.4.7). Catalysed by hydroxymethylpyrimidine/phosphomethylpyrimidine kinase: WPS_35020.
8. 4-Amino-5-hydroxymethyl-2-methylpyrimidine diphosphate + 2-(2-Carboxy-4-methylthiazol-5-yl)ethyl phosphate => Thiamin monophosphate. 4-Amino-5-hydroxymethyl-2-methylpyrimidine diphosphate + 2-(2-Carboxy-4-methylthiazol-5-yl)ethyl phosphate <=> Thiamin monophosphate + Diphosphate + CO2 (R10712, EC 2.5.1.3). Catalysed by thiamine-phosphate pyrophosphorylase: WPS_35030.
9. Thiamin monophosphate => Thiamin diphosphate. ATP + Thiamin monophosphate <=> ADP + Thiamin diphosphate (R00617, EC 2.7.4.16). Catalysed by thiamine-monophosphate kinase: thiL (WPS_14120).

Thiamine salvage pathway, HMP/HET => TMP (module M00899, partly present):
1. 5-(2-Hydroxyethyl)-4-methylthiazole => 4-Methyl-5-(2-phosphooxyethyl)thiazole. Reaction R04448. No gene is listed for this step.
2. New starting compound: 4-Amino-5-hydroxymethyl-2-methylpyrimidine => 4-Amino-2-methyl-5-(phosphooxymethyl)pyrimidine. ATP + 4-Amino-5-hydroxymethyl-2-methylpyrimidine <=> ADP + 4-Amino-2-methyl-5-(phosphooxymethyl)pyrimidine (R03471, EC 2.7.1.49). Catalysed by hydroxymethylpyrimidine/phosphomethylpyrimidine kinase: WPS_35020.
3. 4-Amino-2-methyl-5-(phosphooxymethyl)pyrimidine => 4-Amino-5-hydroxymethyl-2-methylpyrimidine diphosphate. Reaction R04509 (WPS_35020), as in step 7 of module M00895.
4. 4-Amino-5-hydroxymethyl-2-methylpyrimidine diphosphate + 4-Methyl-5-(2-phosphooxyethyl)thiazole => Thiamin monophosphate. 4-Amino-5-hydroxymethyl-2-methylpyrimidine diphosphate + 4-Methyl-5-(2-phosphooxyethyl)thiazole <=> Diphosphate + Thiamin monophosphate (R03223, EC 2.5.1.3). Catalysed by thiamine-phosphate pyrophosphorylase: WPS_35030.

Further reactions:
  Thiamin monophosphate => Thiamine. Thiamin monophosphate + H2O <=> Thiamine + Orthophosphate (R02135, EC 3.1.3.100). Catalysed by ribosome biogenesis GTPase / thiamine phosphate phosphatase: rsgA (WPS_17210).
  Thiamin diphosphate => Thiamin monophosphate. Thiamin diphosphate + H2O <=> Thiamin monophosphate + Orthophosphate (R00615, EC 3.6.1.-). Catalysed by ribosome biogenesis GTPase / thiamine phosphate phosphatase: rsgA.
  Thiamin diphosphate => Thiamin triphosphate. Thiamin diphosphate + ADP <=> Thiamin triphosphate + AMP (R11319, EC 2.7.4.3). Catalysed by adenylate kinase: adk (WPS_20300).
  D-Glyceraldehyde 3-phosphate + Pyruvate => 1-Deoxy-D-xylulose 5-phosphate. Pyruvate + D-Glyceraldehyde 3-phosphate <=> 1-Deoxy-D-xylulose 5-phosphate + CO2 (R05636, EC 2.2.1.7). Catalysed by 1-deoxy-D-xylulose-5-phosphate synthase: dxs1 (WPS_11430).
  [Enzyme]-cysteine + L-Cysteine => [Enzyme]-S-sulfanylcysteine. [Enzyme]-cysteine + L-Cysteine <=> [Enzyme]-S-sulfanylcysteine + L-Alanine (R07460, EC 2.8.1.7). Catalysed by cysteine desulfurase: WPS_34190.
